Organism: Mus musculus (translated from human by orthology)
Evidence: text mining, prediction, high-throughput screens or automatic expansion of pathway diagrams; not curated as such by hand

Text-mined or predicted regulation:
Btk (Tyrosine-protein kinase BTK) acts on [this gene product] [REACH; PMID 34722279]
Ikbkb acts on [this gene product] [REACH; PMID 33603723]
Maf (Transcription factor Maf) induces transcription of [this gene product] [ExTRI; PMID 24345681]
Tp53 (Cellular tumor antigen p53) induces transcription of [this gene product] [ExTRI, PAZAR, DoRothEA confidence D; PMID 18487508]
Transcription factors without a cited paper, each regulates transcription of [this gene product]: Bcl6, Bhlhe22, Bmal1, Clock [ReMap, DoRothEA confidence D]; Cebpa, Ctcf, E2f1, Egr1, Esr1, Ets1, Fos, Foxa1, Gata2, Hnf4a, Mitf, Sox2, Stat1, Tal1, Tfap2c, Vdr, Znf263 [PAZAR, DoRothEA confidence D]; Gata3 [ARACNe-GTEx, PAZAR, DoRothEA confidence D]; Hsf1 [HOCOMOCO, JASPAR, ReMap, DoRothEA confidence C]
Phosphorylation at Ser556 by Prkcq [REACH; PMID 16356856]; Ikbkb [REACH; PMID 33603723]
Phosphorylation at Ser657 by Btk [REACH; PMID 34722279]

Target: Card11
Identifier: Q8CIS0
Protein name: Caspase recruitment domain-containing protein 11